AGORA2 Bdellovibrio bacteriovorus str Tiberius, a genome-scale metabolic model of Bdellovibrio bacteriovorus str Tiberius: subsystems with one or two reactions

- 2-Oxoglutarate + L-tyrosine <-> 3-(4-hydroxyphenyl)pyruvate + L-glutamate in the cytosol. Tyrosine Transaminase (EC 2.6.1.1, 2.6.1.5, 2.6.1.57, 2.6.1.9), encoded by BDT_RS02975 or (unknown gene and BDT_RS04970).
- 3-(4-hydroxyphenyl)pyruvate + O2 -> CO2 + homogentisate in the cytosol. 4-Hydroxyphenylpyruvate:Oxygen Oxidoreductase (EC 1.13.11.27), encoded by BDT_RS17300.
Subsystem: Tyrosine metabolism

- 3-hydroxypropanoyl-CoA(4-) <-> H2O + acryloyl-CoA(4-) in the cytosol. 3-Hydroxypropionyl-CoA hydro-lyase, encoded by BDT_RS09115.
Subsystem: Carbon fixation pathways in prokaryotes

- 2 Acetyl-CoA <-> Acetoacetyl-CoA + CoA in the cytosol. Acetyl Coenzyme A C-Acetyltransferase (EC 2.3.1.9), encoded by (BDT_RS10335 or BDT_RS09110 or BDT_RS10220 or BDT_RS01970) or (BDT_RS09110 or BDT_RS01970 or BDT_RS10220 or BDT_RS10335).
Subsystem: Tryptophan metabolism

- Holocarboxylase (biotin covalent bound to Lys residue of apoC) + ATP + Bicarbonate -> ADP + Carboxybiotin-carboxyl-carrier protein + H+ + phosphate in the cytosol. biotin-carboxyl-carrier-protein:carbon-dioxide ligase (ADP-forming), encoded by unknown gene and BDT_RS18655 and BDT_RS18650 and unknown gene.
Subsystem: Biotin metabolism

- Benzamide + H2O -> benzoate + Ammonium in the cytosol. Acylamide aminohydrolase (EC 3.5.1.4), encoded by BDT_RS04440.
Subsystem: Aminobenzoate degradation

- Benzamide [extracellular space] <-> Benzamide [periplasm]. Benzamide diffusion extracellular to periplasm, no gene assigned.
Subsystem: Transport, extracellular

- dTTP + D-Glucose 1-phosphate + H+ -> dTDP-glucose(2-) + Diphosphate in the cytosol. Glucose-1-Phosphate Thymidylyltransferase (EC 2.7.7.24), encoded by BDT_RS09255.
- dTDP-glucose(2-) -> dTDP-4-dehydro-6-deoxy-alpha-D-glucose(2-) + H2O in the cytosol. DTDPglucose 4, 6-Dehydratase (EC 4.2.1.46), encoded by BDT_RS09250.
Subsystem: Nucleotide sugar metabolism

- L-Glutamyl-tRNA(Glu) + H+ + NADPH -> L-Glutamate 1-semialdehyde + NADP+ + tRNA (Glu) in the cytosol. glutamyl-tRNA reductase (EC 1.2.1.70), encoded by BDT_RS16855.
- ATP + L-glutamate + tRNA (Glu) -> AMP + L-Glutamyl-tRNA(Glu) + Diphosphate in the cytosol. Glutamyl-tRNA synthetase (EC 6.1.1.17), encoded by BDT_RS11390.
Subsystem: tRNA Charging

- CO2 + H2O <-> H+ + Bicarbonate in the cytosol. Carboxylic Acid Dissociation (EC 4.2.1.1), encoded by BDT_RS08650 or BDT_RS11120.
Subsystem: Miscellaneous

- Menaquinol 8 [cytosol] + 2 Nitric oxide [periplasm] <-> H2O [periplasm] + Menaquinone 8 [cytosol] + Nitrous oxide [periplasm]. Nitrous-oxide:(acceptor) oxidoreductase (NO-forming), periplasmatic, no gene assigned.
- H2O + Nitric oxide + Oxidized azurin <-> 2 H+ + Nitrite + Reduced azurin in the cytosol. Reduced azurin oxygen oxidoreductase, encoded by BDT_RS12665.
Subsystem: Nitrogen metabolism

- H2O + Diphosphate -> H+ + 2 phosphate in the cytosol. Inorganic Diphosphatase (EC 3.6.1.1), encoded by BDT_RS02745.
Subsystem: Oxidative phosphorylation

- NADP+ + Protein dithiol <-> H+ + NADPH + Protein disulfide in the cytosol. NADPH protein-disulfide oxidoreductase, encoded by BDT_RS02205 or BDT_RS15945.
- H2O + Peptide-L-methionine + Oxidized thioredoxin <-> Peptide-L-methionine (R)-S-oxide + Reduced thioredoxin in the cytosol. Peptide-methionine thioredoxin-disulfide S-oxidoreductase, encoded by BDT_RS06780 or BDT_RS03600.
Subsystem: Others

- ATP + Lipoate <-> lipoyl-AMP(1-) + Diphosphate in the cytosol. RE1944 (EC 2.3.1.65), encoded by BDT_RS12260.
Subsystem: Lipoate metabolism

- ATP + H2O + Selenide -> AMP + phosphate + Selenophosphate in the cytosol. Selenophosphate Synthase (EC 2.7.9.3), encoded by BDT_RS12525.
Subsystem: Selenoamino acid metabolism

- H2O + Sucrose -> D-Fructose + D-glucose in the cytosol. sucrose hydrolyzing enzyme (EC 3.2.1.26), no gene assigned.
Subsystem: Plant polysaccharide degradation

- H+ + NADPH + Oxidized thioredoxin <-> NADP+ + Reduced thioredoxin in the cytosol. Thioredoxin reductase (EC 1.8.1.9), encoded by BDT_RS01825.
Subsystem: Sulfur metabolism